Gemmobacter-aquarius (paromita98/RECONSTRUCTION-OF-GENOME-SCALE-METABOLIC-MODEL): curacin A biosynthesis
Organism: Paragemmobacter aquarius
3 reactions and 3 genes.

- H+ + Malonyl-CoA → CO2 + Acetyl-CoA in the cytosol. malonyl-CoA carboxy-lyase (acetyl-CoA-forming) (EC 4.1.1.9), encoded by NZ_CP028918_1_1807571_1806372 or NZ_CP028918_1_2268830_2267571.
- Methylmalonyl-CoA → CO2 + Propionyl-CoA in the cytosol. Methylmalonyl-CoA carboxy-lyase (EC 4.1.1.9), encoded by NZ_CP028918_1_1807571_1806372 or NZ_CP028918_1_2268830_2267571.
- H+ + L-methylmalonyl-CoA → CO2 + Propionyl-CoA in the cytosol. methylmalonyl-CoA carboxy-lyase (EC 4.1.1.9), encoded by NZ_CP028918_1_1046565_1048094 or NZ_CP028918_1_1807571_1806372 or NZ_CP028918_1_2268830_2267571.

Genes: NZ_CP028918_1_1807571_1806372, NZ_CP028918_1_2268830_2267571, NZ_CP028918_1_1046565_1048094